2-deoxy-D-ribose 1-phosphate degradation in Sipha flava

Class: Carbohydrate degradation. Proteins placed by automatic annotation (unreviewed entries).

Sub-pathway: D-glyceraldehyde 3-phosphate and acetaldehyde from 2-deoxy-alpha-D-ribose 1-phosphate
Step 2 of 2: deoxyribose-phosphate aldolase (EC 4.1.2.4). Genes: LOC112682872 (A0A2S2QKH2)
  2-deoxy-D-ribose 5-phosphate = D-glyceraldehyde 3-phosphate + acetaldehyde [RHEA:12821]
